Organism: Ferrovibrio terrae K5, genome GCF_007197755.1 (Alphaproteobacteria); 11 of 16 orthologous groups of one pathway present.

- RsmA, 16S rRNA A1518 and A1519 N6-dimethyltransferase RsmA/KsgA/DIM1 (COG0030; EC 2.1.1.182): FNB15_RS19270 (WP_144258278.1, 490 aa), FNB15_RS19325 (WP_144258289.1, 274 aa)
- RsmB, 16S rRNA C967 or C1407 C5-methylase, RsmB/RsmF family (COG0144; EC 2.1.1.176): FNB15_RS04965 (WP_144067650.1, 441 aa), FNB15_RS11195 (WP_246068663.1, 464 aa), FNB15_RS19735 (WP_185973632.1, 426 aa)
- RsmD, 16S rRNA G966 N2-methylase RsmD (COG0742; EC 2.1.1.171): FNB15_RS00310 (WP_185973651.1, 195 aa)
- RsmE, 16S rRNA U1498 N3-methylase RsmE (COG1385; EC 2.1.1.193): FNB15_RS12145 (WP_144068955.1, 241 aa)
- RsmG, 16S rRNA G527 N7-methylase RsmG (COG0357; EC 2.1.1.170): FNB15_RS06530 (WP_144067932.1, 210 aa)
- RmsH, 16S rRNA C1402 N4-methylase RsmH (COG0275; EC 2.1.1.199): FNB15_RS13265 (WP_281287801.1, 314 aa)
- RsmI, 16S rRNA C1402 (ribose-2'-O) methylase RsmI (COG0313; EC 2.1.1.198): FNB15_RS07795 (WP_144068157.1, 310 aa)
- RimM, 16S rRNA maturation factor RimM (COG0806): FNB15_RS03915 (WP_144067451.1, 192 aa)
- RsuA, 16S rRNA U516 or 23S rRNA U2605 pseudouridylate synthase RsuA (COG1187; EC 5.4.99.19): FNB15_RS00305 (WP_144066800.1, 253 aa)
- YbeY, 16S rRNA maturation RNase YbeY (COG0319): FNB15_RS08075 (WP_144068209.1, 205 aa)
- RlmE, 16S rRNA U1369 methylase RlmE/FtsJ (COG0293): FNB15_RS19750 (WP_144258370.1, 228 aa)
Not found in this genome: RsmC (COG2813), IMP4 (COG2136), Nop10 (COG2260), Tsr3 (COG2042), GAR1 (COG3277)

Pathway or system: 16S rRNA modification.
